Propanoate degradation in Roseospira marina

Class: Organic acid metabolism. Proteins placed by automatic annotation (unreviewed entries).

Member: methylisocitrate lyase (EC 4.1.3.30). Genes: prpB (F1188_19925, A0A5M6I4U6)
  (2S,3R)-3-hydroxybutane-1,2,3-tricarboxylate = pyruvate + succinate [RHEA:16809]
